Gluconeogenesis in Galdieria sulphuraria

Class: Carbohydrate biosynthesis. Proteins placed by automatic annotation (unreviewed entries).

Member: pyruvate, water dikinase (EC 2.7.9.2). Genes: Gasu_42070 (M2XY57)
  pyruvate + ATP + H2O = phosphoenolpyruvate + AMP + phosphate + 2 H(+) [RHEA:11364]
Member: triose-phosphate isomerase (EC 5.3.1.1). Genes: Gasu_29840 (M2W1J8)
  D-glyceraldehyde 3-phosphate = dihydroxyacetone phosphate [RHEA:18585]
Member: phosphoenolpyruvate carboxykinase (ATP) (EC 4.1.1.49). Genes: Gasu_48040 (M2WUM4)
  oxaloacetate + ATP = phosphoenolpyruvate + ADP + CO2 [RHEA:18617]
